Organism: Triticum dicoccoides
Source: MapMan bin assignment (PLAZA 5.0)

Genes assigned to this bin (4):
LOC119299433 LOC119303152 LOC119307578 TRIDC2BG022610

MapMan bin: Cell cycle organisation > cytokinesis > phragmoplast microtubule organization > phragmoplast integrity regulator (Kinesin-12)
Identifier: 13.4.3.7
Parent bin: Cell cycle organisation > cytokinesis > phragmoplast microtubule organization
